tRNA modification in Sebaldella termitidis ATCC 33386

Genome GCF_000024405.1 (Fusobacteriota); 36 of 67 orthologous groups present.

- DusA, tRNA-dihydrouridine synthase (COG0042; EC 1.3.1.91): STERM_RS08420 (WP_012861166.1, 309 aa), STERM_RS13570 (WP_012862200.1, 337 aa)
  (1) 5,6-dihydrouridine(20) in tRNA + NADP(+) = uridine(20) in tRNA + NADPH + H(+). (2) 5,6-dihydrouridine(20) in tRNA + NAD(+) = uridine(20) in tRNA + NADH + H(+)
- MiaA, tRNA A37 N6-isopentenylltransferase MiaA (COG0324; EC 2.5.1.75): STERM_RS11790 (WP_012861845.1, 302 aa)
  adenosine(37) in tRNA + dimethylallyl diphosphate = N(6)-dimethylallyladenosine(37) in tRNA + diphosphate
- MiaB, tRNA A37 methylthiotransferase MiaB (COG0621; EC 2.8.4.3): STERM_RS00885 (WP_012859658.1, 430 aa), STERM_RS18850 (WP_041311062.1, 438 aa)
  N(6)-dimethylallyladenosine(37) in tRNA + (sulfur carrier)-SH + AH2 + 2 S-adenosyl-L-methionine = 2-methylsulfanyl-N(6)-dimethylallyladenosine(37) in tRNA + (sulfur carrier)-H + 5'-deoxyadenosine + L-methionine + A + S-adenosyl-L-homocysteine + 2 H(+)
- TsaB, tRNA A37 threonylcarbamoyladenosine modification protein TsaB (COG1214): STERM_RS03035 (WP_012860087.1, 229 aa)
- TsaC, tRNA A37 threonylcarbamoyladenosine synthetase subunit TsaC/SUA5/YrdC (COG0009; EC 2.7.7.87): STERM_RS03145 (WP_012860110.1, 209 aa)
  L-threonine + hydrogencarbonate + ATP = L-threonylcarbamoyladenylate + diphosphate + H2O
- TsaD, tRNA A37 threonylcarbamoyltransferase TsaD (COG0533; EC 2.3.1.234): STERM_RS15205 (WP_012862512.1, 333 aa)
  L-threonylcarbamoyladenylate + adenosine(37) in tRNA = N(6)-L-threonylcarbamoyladenosine(37) in tRNA + AMP + H(+)
- TsaE, tRNA A37 threonylcarbamoyladenosine biosynthesis protein TsaE (COG0802): STERM_RS03030 (WP_012860086.1, 150 aa)
- TcdA, tRNA A37 threonylcarbamoyladenosine dehydratase (COG1179): STERM_RS11055 (WP_012861698.1, 254 aa)
- Bud32, tRNA A37 threonylcarbamoyltransferase component Bud32 (COG3642): STERM_RS15225 (WP_148211855.1, 246 aa)
- TrmB, tRNA G46 N7-methylase TrmB (COG0220; EC 2.1.1.33): STERM_RS21835 (WP_012862115.1, 231 aa)
  guanosine(46) in tRNA + S-adenosyl-L-methionine = N(7)-methylguanosine(46) in tRNA + S-adenosyl-L-homocysteine
- TrmD, tRNA G37 N-methylase TrmD (COG0336; EC 2.1.1.228): STERM_RS10095 (WP_012861501.1, 246 aa)
  guanosine(37) in tRNA + S-adenosyl-L-methionine = N(1)-methylguanosine(37) in tRNA + S-adenosyl-L-homocysteine + H(+)
- MnmA, tRNA U34 2-thiouridine synthase MnmA/TrmU, contains the PP-loop ATPase domain (COG0482; EC 2.8.1.13): STERM_RS03620 (WP_012860205.1, 353 aa), STERM_RS07760 (WP_012861036.1, 359 aa)
  S-sulfanyl-L-cysteinyl-[protein] + uridine(34) in tRNA + AH2 + ATP = 2-thiouridine(34) in tRNA + L-cysteinyl-[protein] + A + AMP + diphosphate + H(+)
- MnmE, tRNA U34 5-carboxymethylaminomethyl modifying GTPase MnmE/TrmE (COG0486): STERM_RS20535 (WP_012863540.1, 456 aa)
- MnmG, tRNA U34 5-carboxymethylaminomethyl modifying enzyme MnmG/GidA (COG0445): STERM_RS01265 (WP_012859734.1, 628 aa), STERM_RS20455 (WP_012863529.1, 619 aa)
- PcnB, tRNA nucleotidyltransferase/poly(A) polymerase (COG0617; EC 2.7.7.72): STERM_RS10830 (WP_012861650.1, 583 aa)
  a tRNA precursor + 2 CTP + ATP = a tRNA with a 3' CCA end + 3 diphosphate
- QueA, S-adenosylmethionine:tRNA-ribosyltransferase-isomerase (queuine synthetase) (COG0809; EC 2.4.99.17): STERM_RS12025 (WP_012861892.1, 339 aa)
  7-aminomethyl-7-carbaguanosine(34) in tRNA + S-adenosyl-L-methionine = epoxyqueuosine(34) in tRNA + adenine + L-methionine + 2 H(+)
- QueE, 7-carboxy-7-deazaguanine synthase NrdG/QueE (COG0602; EC:4.3.99.3): STERM_RS17730 (WP_012863005.1, 163 aa)
  6-carboxy-5,6,7,8-tetrahydropterin + H(+) = 7-carboxy-7-carbaguanine + NH4(+)
- SelU, tRNA 2-selenouridine synthase SelU, contains rhodanese domain (COG2603; EC 2.5.1.-): STERM_RS04860 (WP_012860449.1, 342 aa)
- SpoU, tRNA G18 (ribose-2'-O)-methylase SpoU (COG0566; EC 2.1.1.34): STERM_RS10875 (WP_012861659.1, 256 aa), STERM_RS15185 (WP_012862508.1, 234 aa)
  guanosine(18) in tRNA + S-adenosyl-L-methionine = 2'-O-methylguanosine(18) in tRNA + S-adenosyl-L-homocysteine + H(+)
- TadA, tRNA(Arg) A34 adenosine deaminase TadA (COG0590; EC 3.5.4.33): STERM_RS04660 (WP_012860408.1, 160 aa)
  adenosine(34) in tRNA + H2O + H(+) = inosine(34) in tRNA + NH4(+)
- RluF, tRNA(Tyr)-35 pseudouridylate synthase RluF (COG1187): STERM_RS05765 (WP_012860631.1, 228 aa), STERM_RS11670 (WP_012861821.1, 233 aa)
- Tgt, Queuine/archaeosine tRNA-ribosyltransferase (COG0343; EC 2.4.2.29): STERM_RS05865 (WP_012860651.1, 384 aa)
  7-aminomethyl-7-carbaguanine + guanosine(34) in tRNA = 7-aminomethyl-7-carbaguanosine(34) in tRNA + guanine
- Thg1, tRNA(His) 5'-end guanylyltransferase (COG4021; EC 2.7.7.79): STERM_RS10265 (WP_012861535.1, 241 aa)
  a 5'-end ribonucleotide-tRNA(His) + GTP + ATP + H2O = a 5'-end phospho-guanosine-ribonucleotide-tRNA(His) + AMP + 2 diphosphate + H(+)
- TilS, tRNA(Ile)-lysidine synthase TilS/MesJ or tRNA-C32 2-thiocytidine synthase TtcA (COG0037; EC 6.3.4.19;EC 2.8.1.-): STERM_RS03120 (WP_012860104.1, 276 aa), STERM_RS08350 (WP_012861152.1, 284 aa), STERM_RS12885 (WP_012862063.1, 442 aa)
  cytidine(34) in tRNA(Ile2) + L-lysine + ATP = lysidine(34) in tRNA(Ile2) + AMP + diphosphate + H(+)
- TmcAL, tRNA(Met) C34-N4-acetylcytidine synthase TmcAL (COG1323; EC 6.3.4.-): STERM_RS13330 (WP_012862152.1, 383 aa)
- Trm4, tRNA-C34 or C48 C5-methylase Trm4/Trm9 (COG0144; EC:2.1.1.229;EC 2.1.1.-): STERM_RS10825 (WP_012861649.1, 437 aa)
  5-(carboxymethyl)uridine(34) in tRNA + S-adenosyl-L-methionine = 5-(2-methoxy-2-oxoethyl)uridine(34) in tRNA + S-adenosyl-L-homocysteine
- TrmA, tRNA/tmRNA/rRNA uracil-C5-methylase, TrmA/RlmC/RlmD family (COG2265; EC 2.1.1.35;EC 2.1.1.189;EC 2.1.1.190): STERM_RS09780 (WP_012861438.1, 451 aa), STERM_RS11095 (WP_012861706.1, 456 aa)
  uridine(54) in tRNA + S-adenosyl-L-methionine = 5-methyluridine(54) in tRNA + S-adenosyl-L-homocysteine + H(+); uridine(747) in 23S rRNA + S-adenosyl-L-methionine = 5-methyluridine(747) in 23S rRNA + S-adenosyl-L-homocysteine + H(+); uridine(1939) in 23S rRNA + S-adenosyl-L-methionine = 5-methyluridine(1939) in 23S rRNA + S-adenosyl-L-homocysteine + H(+)
- Dcm, tRNA-C38 C5-methylase DNMT2/TRDMT1 (COG0270; EC 2.1.1.204): STERM_RS21070 (WP_012860300.1, 383 aa), STERM_RS21360 (WP_012862292.1, 372 aa)
  cytidine(38) in tRNA + S-adenosyl-L-methionine = 5-methylcytidine(38) in tRNA + S-adenosyl-L-homocysteine + H(+)
- CmoM, tRNA-U34 5-carboxymethoxyuridine methylase CmoM (COG2227; EC:2.1.1.-): STERM_RS02815 (WP_012860043.1, 259 aa), STERM_RS03345 (WP_012860149.1, 243 aa), STERM_RS04635 (WP_012860403.1, 232 aa), STERM_RS13665 (WP_012862214.1, 277 aa), STERM_RS15380 (WP_012862547.1, 426 aa), STERM_RS16145 (WP_012862696.1, 210 aa)
- TapT, tRNA-U47 aminocarboxypropyltransferase TapT (COG1187; EC:2.5.1.25): STERM_RS05765 (WP_012860631.1, 228 aa), STERM_RS11670 (WP_012861821.1, 233 aa)
  a uridine in tRNA + S-adenosyl-L-methionine = a 3-[(3S)-3-amino-3-carboxypropyl]uridine in tRNA + S-methyl-5'-thioadenosine + H(+)
- TrmL, tRNA(Leu) C34 or U34 (ribose-2'-O)-methylase TrmL, contains SPOUT domain (COG0219; EC 2.1.1.207): STERM_RS07885 (WP_012861060.1, 153 aa)
  (1) cytidine(34) in tRNA + S-adenosyl-L-methionine = 2'-O-methylcytidine(34) in tRNA + S-adenosyl-L-homocysteine + H(+). (2) 5-carboxymethylaminomethyluridine(34) in tRNA(Leu) + S-adenosyl-L-methionine = 5-carboxymethylaminomethyl-2'-O-methyluridine(34) in tRNA(Leu) + S-adenosyl-L-homocysteine + H(+)
- TrmN6, tRNA1(Val) A37 N6-methylase TrmN6 (COG4123; EC 2.1.1.223): STERM_RS08390 (WP_012861160.1, 228 aa), STERM_RS14435 (WP_012862364.1, 222 aa)
  adenosine(37) in tRNA1(Val) + S-adenosyl-L-methionine = N(6)-methyladenosine(37) in tRNA1(Val) + S-adenosyl-L-homocysteine + H(+)
- TrmO, tRNA (Thr-GGU) A37 N6-methylase (COG1720; EC 2.1.1.-): STERM_RS18995 (WP_012863245.1, 158 aa)
- TrmR, tRNA 5-hydroxyU34 O-methylase TrmR/YrrM (COG4122; EC 2.1.1.-): STERM_RS05880 (WP_012860654.1, 209 aa)
- TruA, tRNA-U38,U39,U40 pseudouridine synthase TruA (COG0101; EC 5.4.99.12): STERM_RS15070 (WP_012862484.1, 276 aa), STERM_RS18980 (WP_012863242.1, 244 aa)
  uridine(38/39/40) in tRNA = pseudouridine(38/39/40) in tRNA
- TruB, tRNA-U55 pseudouridine synthase TruB (COG0130; EC 5.4.99.25): STERM_RS11410 (WP_049768982.1, 289 aa)
  uridine(55) in tRNA = pseudouridine(55) in tRNA
Not found in this genome: MiaE (COG4445), Pcc1 (COG2892), Trm11 (COG1041), MnmC (COG4121), QueC (COG0603), QueD (COG0720), QueFC (COG0780), QueG (COG1600), CCA1 (COG1746), Cgi121 (COG1617), Gcd14 (COG2519), Pus10 (COG1258), SEN2 (COG1676), Tan1 (COG1818), TiaS (COG1571), TmcA (COG1444), Trl1 (COG5324), Trm5 (COG2520), Trm7 (COG0293), TrmFO (COG1206), TrmJ (COG0565), CmoB (COG0500), TrmK (COG2384), TrmY (COG1901), Trm1 (COG1867), Trm10 (COG2419), Trm14 (COG0116), TruD (COG0585), Tyw1 (COG0731), Tyw3 (COG1590),  (COG2117)
